Thiamine diphosphate biosynthesis in Gossypium australe

Class: Cofactor biosynthesis. Proteins placed by automatic annotation (unreviewed entries).

Sub-pathway: thiamine phosphate from 4-amino-2-methyl-5-diphosphomethylpyrimidine and 4-methyl-5-(2-phosphoethyl)-thiazole
Step 1 of 1: thiamine phosphate synthase (EC 2.5.1.3); hydroxymethylpyrimidine kinase (EC 2.7.1.49). Genes: EPI10_009959 (A0A5B6U9S5)
  2-(2-carboxy-4-methylthiazol-5-yl)ethyl phosphate + 4-amino-2-methyl-5-(diphosphooxymethyl)pyrimidine + 2 H(+) = thiamine phosphate + CO2 + diphosphate [RHEA:47848]
  4-methyl-5-(2-phosphooxyethyl)-thiazole + 4-amino-2-methyl-5-(diphosphooxymethyl)pyrimidine + H(+) = thiamine phosphate + diphosphate [RHEA:22328]
  2-[(2R,5Z)-2-carboxy-4-methylthiazol-5(2H)-ylidene]ethyl phosphate + 4-amino-2-methyl-5-(diphosphooxymethyl)pyrimidine + 2 H(+) = thiamine phosphate + CO2 + diphosphate [RHEA:47844]
  4-amino-5-hydroxymethyl-2-methylpyrimidine + ATP = 4-amino-2-methyl-5-(phosphooxymethyl)pyrimidine + ADP + H(+) [RHEA:23096]
